Organism: Solanum lycopersicum
Source: MapMan bin assignment (MapMan store resource 539)

Genes assigned to this bin (4):
- LOC101257790 (putative L-ascorbate peroxidase 6)
- LOC101264282 (L-ascorbate peroxidase 3)
- Solyc01g100630
- Solyc01g100640

MapMan bin: Enzyme classification > EC_1 oxidoreductases > EC_1.11 oxidoreductase acting on peroxide as acceptor
Identifier: 50.1.11
Parent bin: Enzyme classification > EC_1 oxidoreductases
